Glyoxylate and dicarboxylate metabolism in Lactobacillus salivarius salivarius UCC118
Subsystem of AGORA2 Lactobacillus salivarius salivarius UCC118, a genome-scale metabolic model of Lactobacillus salivarius salivarius UCC118, version 2.01. It holds 3 reactions and 2 genes.
Reactions are grouped by the subsystem they have in other AGORA2 strains.

reaction | equation | compartment | EC | gene rule | PMID
PGLYCP: Phosphoglycolate Phosphatase | 2-phosphonatoglycolate(3-) + H2O => glycolate + phosphate | cytoplasm | 3.1.3.18 | 362948.14.peg.1585 | -
TRSAR: tartronate semialdehyde reductase irreversible | 2-Hydroxy-3-oxopropanoate + H+ + NADH => D-glycerate + NAD+ | cytoplasm | - | 362948.14.peg.81 | -
TRSARry: tartronate semialdehyde reductase, NADP | 2-Hydroxy-3-oxopropanoate + H+ + NADPH <=> D-glycerate + NADP+ | cytoplasm | 1.1.1.60 | 362948.14.peg.81 | -